Organism: Acer truncatum
Source: MapMan bin assignment (PLAZA 5.0)

Genes assigned to this bin (1):
- Atru.chr4.1633

MapMan bin: Cytoskeleton organisation > microfilament network > actin polymerisation > Arp2/3 actin polymerization initiation complex > component ArpC4
Identifier: 20.2.2.1.6
Parent bin: Cytoskeleton organisation > microfilament network > actin polymerisation > Arp2/3 actin polymerization initiation complex
